Path2Models BMID000000142200: Cyanoamino acid metabolism
Organism: Amphimedon queenslandica
8 reactions and 6 genes.
The model assigns no subsystems; reactions are grouped by the KEGG pathway of their KEGG reaction, so a group may be only a fragment of its pathway. Arrows are two-way because the pipeline did not curate directions.

1. 5,10-Methylenetetrahydrofolate:glycine hydroxymethyltransferase, EC 2.1.2.1
   (6R)-5,10-methylenetetrahydrofolate + H2O + glycine <-> L-serine + (6S)-5,6,7,8-tetrahydrofolate  (intracellular)
   Genes: LOC100632545 or LOC100639980

2. (5-Glutamyl)-peptide:amino-acid 5-glutamyltransferase, EC 2.3.2.2
   H2O + gamma-Glutamyl-beta-cyanoalanine <-> H(+) + 3-cyano-L-alaninate + L-glutamate  (intracellular)
   Genes: LOC100636109 or LOC100640194

3. gamma-Glutamyl-beta-aminopropiononitrile amidohydrolase, EC 2.3.2.2
   H2O + gamma-glutamyl-beta-aminopropiononitrile <-> β-aminopropionitrile + L-glutamate  (intracellular)
   Genes: LOC100636109 or LOC100640194

4. RXN-5341.c, EC 3.2.1.21
   H2O + linamarin <-> beta-D-glucose + 2-hydroxy-2-methylpropanenitrile  (intracellular)
   Genes: LOC100635636 or LOC100638070

5. RXN-9674.c, EC 3.2.1.21
   beta-D-glucose + (2R)-2-hydroxy-2-methylbutanenitrile <-> lotaustralin + H2O  (intracellular)
   Genes: LOC100635636 or LOC100638070

6. RXN-9588.c, EC 3.2.1.-, 3.2.1.21
   H2O + dhurrin <-> beta-D-glucose + (S)-4-hydroxymandelonitrile  (intracellular)
   Genes: LOC100635636 or LOC100638070

7. amygdalin beta-glucosidase, EC 3.2.1.117, 3.2.1.21
   H2O + (R)-amygdalin <-> (R)-prunasin + D-glucopyranose  (intracellular)
   Genes: LOC100635636 or LOC100638070

8. (R)-Prunasin beta-D-glucohydrolase, EC 3.2.1.118, 3.2.1.21
   H2O + (R)-prunasin <-> mandelonitrile + D-glucopyranose  (intracellular)
   Genes: LOC100635636 or LOC100638070